A KEGG organism pathway
Organism: Corynebacterium epidermidicanis (Prokaryotes > Bacteria > Actinomycetota > Corynebacterium)
The steps and any description are KEGG's general ones. This genome's genes are matched to them by orthology.

Genes
* CEPID_01815: preprotein translocase, SecE subunit [K03073]
* secY (CEPID_02130): protein translocase subunit secY/sec61 alpha [K03076]
* secA1 (CEPID_03285): preprotein translocase, SecA subunit [K03070; EC 7.4.2.8]
* tatB (CEPID_04790): Sec-independent protein secretion pathway component [K03117]
* secA2 (CEPID_06120): protein translocase subunit secA [K03070; EC 7.4.2.8]
* tatC (CEPID_06360): twin arginine targeting protein translocase subunit TatC [K03118]
* CEPID_06365: twin arginine-targeting protein translocase, TatA/E family [K03116]
* CEPID_06755: protein translocase, SecG subunit [K03075]
* secF (CEPID_07075): protein-export membrane protein SecF [K03074]
* secD (CEPID_07080): protein-export membrane protein, SecD/SecF family [K03072]
* CEPID_07085: preprotein translocase, YajC subunit [K03210]
* ffh (CEPID_07945): signal recognition particle subunit FFH/SRP54 (srp54) [K03106; EC 3.6.5.4]
* CEPID_07970: signal recognition particle-docking protein FtsY [K03110]
* CEPID_11835: membrane protein insertase, YidC/Oxa1 family, C-terminal domain [K03217]
* CEPID_12690: preprotein translocase subunit [K03217]

Compounds on the reference map, across all species
ATP

The pathway described above: Bacterial secretion system - Corynebacterium epidermidicanis
KEGG pathway cei03070
Class: Environmental Information Processing > Membrane transport

Gram-negative bacteria secrete a wide range of proteins whose functions include biogenesis of organelles, such as pilli and flagella, nutrient acquisition, virulence, and efflux of drugs and other toxins. Six distinct secretion systems have been shown to mediate protein export through the inner and outer membranes of Gram-negative bacteria. These pathways are highly conserved throughout the Gram-negative bacterial species. In Gram-positive bacteria, secreted proteins are commonly translocated across the single membrane by the Sec pathway or the two-arginine (Tat) pathway.
